A KEGG organism pathway
Organism: Kordia antarctica (Prokaryotes > Bacteria > Bacteroidota > Kordia)
Genes are placed on KEGG's reference pathway by orthology. The organism may not use every step.

Reaction sequence 1 (genes listed for only part of it)
(1) L-Tryptophan => L-Formylkynurenine. L-Tryptophan + Oxygen <=> L-Formylkynurenine (R00678, EC 1.13.11.11). Catalysed by tryptophan 2,3-dioxygenase: kynA_1 (IMCC3317_31350), kynA_2 (IMCC3317_31410).
(2) L-Formylkynurenine => L-Kynurenine. Reaction R01959. No gene is listed for this step.
(3) L-Kynurenine => 3-Hydroxy-L-kynurenine. L-Kynurenine + Oxygen + NADPH + H+ <=> 3-Hydroxy-L-kynurenine + NADP+ + H2O (R01960, EC 1.14.13.9). Catalysed by kynurenine 3-monooxygenase: kmo (IMCC3317_39640).
(4) 3-Hydroxy-L-kynurenine => 3-Hydroxyanthranilate. 3-Hydroxy-L-kynurenine + H2O <=> 3-Hydroxyanthranilate + L-Alanine (R02668, EC 3.7.1.3). Catalysed by kynureninase: kynU (IMCC3317_39630).
(5) 3-Hydroxyanthranilate => 2-Amino-3-carboxymuconate semialdehyde. 3-Hydroxyanthranilate + Oxygen <=> 2-Amino-3-carboxymuconate semialdehyde (R02665, EC 1.13.11.6). Catalysed by 3-hydroxyanthranilate 3,4-dioxygenase: nbaC (IMCC3317_30440).
(6) 2-Amino-3-carboxymuconate semialdehyde => 2-Aminomuconate semialdehyde. 2-Amino-3-carboxymuconate semialdehyde <=> 2-Aminomuconate semialdehyde + CO2 (R04323, EC 4.1.1.45). Catalysed by aminocarboxymuconate-semialdehyde decarboxylase: IMCC3317_39830.
(7) 2-Aminomuconate semialdehyde => 2-Aminomuconate. 2-Aminomuconate semialdehyde + NAD+ + H2O <=> 2-Aminomuconate + H+ + NADH (R03889, EC 1.2.1.32). Catalysed by aminomuconate-semialdehyde/2-hydroxymuconate-6-semialdehyde dehydrogenase: amnC (IMCC3317_39800).

Further reactions
3-Hydroxyanthranilate => Cinnavalininate. 2 3-Hydroxyanthranilate + 4 Oxygen <=> Cinnavalininate + 2 Superoxide + 2 Hydrogen peroxide + 2 H+ (R02670, EC 1.11.1.21). Catalysed by catalase-peroxidase: katG (IMCC3317_45680).
Indole-3-acetaldehyde => Indole-3-acetate. Indole-3-acetaldehyde + NAD+ + H2O <=> Indole-3-acetate + NADH + H+ (R02678, EC 1.2.1.3). Catalysed by aldehyde dehydrogenase (NAD+): alkH (IMCC3317_07170).
(Indol-3-yl)acetamide => Indole-3-acetate. (Indol-3-yl)acetamide + H2O <=> Indole-3-acetate + Ammonia (R03096, EC 3.5.1.4). Catalysed by amidase: amiD (IMCC3317_42220).
3-Indoleacetonitrile => Indole-3-acetate. 3-Indoleacetonitrile + 2 H2O <=> Indole-3-acetate + Ammonia (R03093, EC 3.5.5.1). Catalysed by nitrilase: nitA (IMCC3317_24390).
L-Formylkynurenine => Formylanthranilate. L-Formylkynurenine + H2O <=> Formylanthranilate + L-Alanine (R03936, EC 3.7.1.3). Catalysed by kynureninase: kynU.
L-Kynurenine => Anthranilate. L-Kynurenine + H2O <=> Anthranilate + L-Alanine (R00987, EC 3.7.1.3). Catalysed by kynureninase: kynU.
2-Oxoadipate => Glutaryl-CoA. 2-Oxoadipate + CoA + NAD+ <=> Glutaryl-CoA + CO2 + NADH + H+ (R01933, EC 1.2.1.-). Catalysed by dihydrolipoyl dehydrogenase: lpdC (IMCC3317_14210), lpdG (IMCC3317_47200); 2-oxoglutarate dehydrogenase E2 component (dihydrolipoamide succinyltransferase): pdhC_2 (IMCC3317_21620), sucB (IMCC3317_34680), pdhC_3 (IMCC3317_42030).
Glutaryl-CoA => Crotonoyl-CoA. Glutaryl-CoA + Electron-transferring flavoprotein <=> Crotonoyl-CoA + Reduced electron-transferring flavoprotein + CO2 (R02488, EC 1.3.8.6). Catalysed by glutaryl-CoA dehydrogenase: mmgC_1 (IMCC3317_36320).
Acetoacetyl-CoA => Acetyl-CoA. 2 Acetyl-CoA <=> CoA + Acetoacetyl-CoA (R00238, EC 2.3.1.9). Catalysed by acetyl-CoA C-acetyltransferase: phbA (IMCC3317_13260).
2-Aminomuconate => gamma-Oxalocrotonate. 2-Aminomuconate + H2O <=> gamma-Oxalocrotonate + Ammonia (R03887, EC 3.5.99.5). Catalysed by 2-aminomuconate deaminase: amnD (IMCC3317_39790).
5-Hydroxyindoleacetaldehyde => 5-Hydroxyindoleacetate. 5-Hydroxyindoleacetaldehyde + NAD+ + H2O <=> 5-Hydroxyindoleacetate + H+ + NADH (R04903, EC 1.2.1.3). Catalysed by aldehyde dehydrogenase (NAD+): alkH.

The pathway described above: Tryptophan metabolism - Kordia antarctica
KEGG pathway kan00380
Class: Metabolism > Amino acid metabolism
